Protein processing in endoplasmic reticulum - Flavobacterium commune
KEGG pathway fcm04141
Organism: Flavobacterium commune (Prokaryotes > Bacteria > Bacteroidota > Flavobacterium)
Projected from a reference pathway through KEGG orthologs, so not all of it need apply to this organism.
Class: Genetic Information Processing > Folding, sorting and degradation

The endoplasmic reticulum (ER) is a subcellular organelle where proteins are folded with the help of lumenal chaperones. Newly synthesized peptides enter the ER via the sec61 pore and are glycosylated. Correctly folded proteins are packaged into transport vesicles that shuttle them to the Golgi complex. Misfolded proteins are retained within the ER lumen in complex with molecular chaperones. Proteins that are terminally misfolded bind to BiP and are directed toward degradation through the proteasome in a process called ER-associated degradation (ERAD). Accumulation of misfolded proteins in the ER causes ER stress and activates a signaling pathway called the unfolded protein response (UPR). In certain severe situations, however, the protective mechanisms activated by the UPR are not sufficient to restore normal ER function and cells die by apoptosis.

[Genes]
BIW12_11530: molecular chaperone HtpG [K04079]
BIW12_12580: heat-shock protein [K13993]
